Organism: Coffea canephora
Source: MapMan bin assignment (PLAZA 5.0)

CAK kinase module (3):
Cc00_g06610, Cc04_g06700, Cc02_g33260

Core module (8):
Cc01_g06850, Cc00_g20590, Cc08_g13390, Cc01_g19560, Cc01_g06430, Cc08_g15010, Cc04_g13870, Cc01_g01430

MapMan bin: DNA damage response > nucleotide excision repair (NER) > multi-functional TFIIh complex
Identifier: 14.6.3
Parent bin: DNA damage response > nucleotide excision repair (NER)
Child terms with annotated genes: DNA damage response > nucleotide excision repair (NER) > multi-functional TFIIh complex > CAK kinase module (3); DNA damage response > nucleotide excision repair (NER) > multi-functional TFIIh complex > core module (8)
